BMF: predicted functional interactions
Reactome functional interaction network. Organism: Homo sapiens.

- BMF has a predicted functional interaction (classifier score) with BAK1 (0.88), BCL2A1 (0.93), BCL2L1 (0.90), BCL2L10 (0.94), BCL2L11 (0.89), BCL2L2 (0.92), HRK (0.97), MCL1 (0.94).